Glycerol degradation via glycerol kinase pathway in Marilutibacter alkalisoli

Class: Polyol metabolism. Proteins placed by automatic annotation (unreviewed entries).

Sub-pathway: sn-glycerol 3-phosphate from glycerol
Step 1 of 1: glycerol kinase (EC 2.7.1.30). Genes: glpK (FKV23_02505, A0A514BNX7)
  glycerol + ATP = sn-glycerol 3-phosphate + ADP + H(+) [RHEA:21644]
